Organism: Verticillium alfalfae VaMs.102. Proteins placed by automatic annotation (unreviewed entries).

Other members. Genes: VDBG_00078 (C9S8L0)

Pathway: carnitine biosynthesis (amine and polyamine biosynthesis) in Verticillium alfalfae VaMs.102.
